Mureine biosynthesis in Acetoanaerobium sticklandii DSM 519

Genome GCF_000196455.1 (Clostridia); 11 of 11 orthologous groups present.

- MurA, UDP-N-acetylglucosamine enolpyruvyl transferase (COG0766; EC 2.5.1.7): CLOST_RS11865 (WP_013362572.1, 417 aa)
  phosphoenolpyruvate + UDP-N-acetyl-alpha-D-glucosamine = UDP-N-acetyl-3-O-(1-carboxyvinyl)-alpha-D-glucosamine + phosphate
- MurB, UDP-N-acetylmuramate dehydrogenase (COG0812; 1.3.1.98): CLOST_RS08410 (WP_013361872.1, 302 aa)
  UDP-N-acetyl-alpha-D-muramate + NADP(+) = UDP-N-acetyl-3-O-(1-carboxyvinyl)-alpha-D-glucosamine + NADPH + H(+)
- MurC, UDP-N-acetylmuramate-alanine ligase (COG0773; EC 6.3.2.8): CLOST_RS02475 (WP_013360692.1, 453 aa)
  UDP-N-acetyl-alpha-D-muramate + L-alanine + ATP = UDP-N-acetyl-alpha-D-muramoyl-L-alanine + ADP + phosphate + H(+)
- MurD, UDP-N-acetylmuramoylalanine-D-glutamate ligase (COG0771; EC 6.3.2.9): CLOST_RS09585 (WP_013362109.1, 446 aa)
  UDP-N-acetyl-alpha-D-muramoyl-L-alanine + D-glutamate + ATP = UDP-N-acetyl-alpha-D-muramoyl-L-alanyl-D-glutamate + ADP + phosphate + H(+)
- MurE, UDP-N-acetylmuramyl tripeptide synthase (COG0769; EC 6.3.2.13): CLOST_RS08085 (WP_013361805.1, 516 aa)
  UDP-N-acetyl-alpha-D-muramoyl-L-alanyl-D-glutamate + meso-2,6-diaminopimelate + ATP = UDP-N-acetyl-alpha-D-muramoyl-L-alanyl-gamma-D-glutamyl-meso-2,6-diaminopimelate + ADP + phosphate + H(+)
- MurF, UDP-N-acetylmuramyl pentapeptide synthase (COG0770; EC 6.3.2.10): CLOST_RS09595 (WP_013362111.1, 457 aa)
  UDP-N-acetyl-alpha-D-muramoyl-L-alanyl-gamma-D-glutamyl-L-lysine + D-alanyl-D-alanine + ATP = UDP-N-acetyl-alpha-D-muramoyl-L-alanyl-gamma-D-glutamyl-L-lysyl-D-alanyl-D-alanine + ADP + phosphate + H(+)
- Rfe, UDP-N-acetylmuramyl pentapeptide phosphotransferase/UDP-N-acetylglucosamine-1-phosphate transferase (COG0472; EC 2.7.8.13): CLOST_RS09590 (WP_259369999.1, 297 aa), CLOST_RS10705 (WP_013362338.1, 345 aa)
  UDP-N-acetyl-alpha-D-muramoyl-L-alanyl-gamma-D-glutamyl-L-lysyl-D-alanyl-D-alanine + di-trans,octa-cis-undecaprenyl phosphate = Mur2Ac(oyl-L-Ala-gamma-D-Glu-L-Lys-D-Ala-D-Ala)-di-trans,octa-cis-undecaprenyl diphosphate + UMP
- MurG, UDP-N-acetylglucosamine:LPS N-acetylglucosamine transferase (COG0707; EC 2.4.1.227): CLOST_RS03255 (WP_013360816.1, 473 aa), CLOST_RS09575 (WP_013362107.1, 364 aa), CLOST_RS12095 (WP_013362596.1, 368 aa)
  Mur2Ac(oyl-L-Ala-gamma-D-Glu-L-Lys-D-Ala-D-Ala)-di-trans,octa-cis-undecaprenyl diphosphate + UDP-N-acetyl-alpha-D-glucosamine = beta-D-GlcNAc-(1->4)-Mur2Ac(oyl-L-Ala-gamma-D-Glu-L-Lys-D-Ala-D-Ala)-di-trans,octa-cis-undecaprenyl diphosphate + UDP + H(+)
- MurI, Glutamate racemase (COG0796; EC 5.1.1.3): CLOST_RS12155 (WP_041487542.1, 272 aa)
  L-glutamate = D-glutamate
- DdlA, D-alanine-D-alanine ligase (COG1181; EC 6.3.2.4): CLOST_RS04890 (WP_013361151.1, 306 aa), CLOST_RS14155 (WP_259369989.1, 53 aa)
  2 D-alanine + ATP = D-alanyl-D-alanine + ADP + phosphate + H(+)
- Alr, Alanine racemase (COG0787; EC 5.1.1.1): CLOST_RS10635 (WP_013362324.1, 384 aa)
  L-alanine = D-alanine
